One subsystem of Path2Models BMID000000142254, a genome-scale metabolic model of Leishmania donovani: 6 reactions and 5 genes.
The model assigns no subsystems; reactions are grouped by the KEGG pathway of their KEGG reaction, so a group may be only a fragment of its pathway. Arrows are two-way because the pipeline did not curate directions.

reaction | equation | compartment | EC | gene rule | PMID
(S)-3-Hydroxybutanoyl-CoA hydro-lyase | H2O + crotonoyl-CoA(4-) <=> (S)-3-hydroxybutanoyl-CoA(4-) | intracellular | 4.2.1.-, 4.2.1.116, 4.2.1.17, 4.2.1.55 | LDBPK_292420 | -
3-(indol-3-yl)pyruvate carboxy-lyase [(2-indol-3-yl)acetaldehyde-forming] | H(+) + 3-(indol-3-yl)pyruvate <=> CO(2) + indole-3-acetaldehyde | intracellular | 4.1.1.43, 4.1.1.74 | LDBPK_343030 | -
2-oxoadipate dehydrogenase complex | CoA + 2-oxoadipate(2-) + NAD(+) <=> NADH(2-) + CO(2) + glutaryl-CoA(5-) | intracellular | 1.2.1.52, 1.2.4.2, 1.8.1.4, 2.3.1.61 | LDBPK_270740 or LDBPK_363630 | -
L-Kynurenine hydrolase | H2O + L-kynurenine zwitterion <=> H(+) + anthranilate + L-alanine zwitterion | intracellular | 3.7.1.3 | LDBPK_262250 | -
Formylkynurenine hydrolase | H(+) + N-formylanthranilate + L-alanine zwitterion <=> N-formyl-L-kynurenine zwitterion + H2O | intracellular | 3.7.1.3 | LDBPK_262250 | -
3-Hydroxy-L-kynurenine hydrolase | H2O + 3-hydroxy-L-kynurenine zwitterion <=> H(+) + L-alanine zwitterion + 3-hydroxyanthranilate | intracellular | 3.7.1.3 | LDBPK_262250 | -

Subsystem: Tryptophan metabolism